A KEGG organism pathway
Organism: Helicobacter heilmannii (Prokaryotes > Bacteria > Campylobacterota > Helicobacter)
Genes are placed on KEGG's reference pathway by orthology. The organism may not use every step.

Reactions:
- 1-Acyl-sn-glycerol 3-phosphate => Phosphatidate. Phosphatidate + CoA <=> 1-Acyl-sn-glycerol 3-phosphate + Acyl-CoA (R02241, EC 2.3.1.51). Catalysed by 1-acyl-sn-glycerol-3-phosphate acyltransferase: BN341_1510.
- Acyl phosphate + sn-Glycerol 3-phosphate => 1-Acyl-sn-glycerol 3-phosphate. Acyl phosphate + sn-Glycerol 3-phosphate <=> 1-Acyl-sn-glycerol 3-phosphate + Orthophosphate (R12241, EC 2.3.1.275). Catalysed by acyl phosphate:glycerol-3-phosphate acyltransferase: BN341_13230.
- Glycerol <=> D-Glyceraldehyde. Glycerol + NADP+ <=> D-Glyceraldehyde + NADPH + H+ (R01041, EC 1.1.1.2). Catalysed by alcohol dehydrogenase (NADP+): BN341_10660, BN341_12080.
- Acyl-[acyl-carrier protein] => Acyl phosphate. Acyl-[acyl-carrier protein] + Orthophosphate <=> Acyl phosphate + Acyl-carrier protein (R12240, EC 2.3.1.274). Catalysed by phosphate acyltransferase: BN341_4740.

The pathway described above: Glycerolipid metabolism - Helicobacter heilmannii
KEGG pathway hhm00561
Class: Metabolism > Lipid metabolism
